Organism: Yarrowia lipolytica CLIB122. Proteins placed by automatic annotation (unreviewed entries).

Member: cytochrome-c oxidase (EC 7.1.1.9). Genes: cox1 (Q9B6E2)
  4 Fe(II)-[cytochrome c] + O2 + 8 H(+)(in) = 4 Fe(III)-[cytochrome c] + 2 H2O + 4 H(+)(out) [RHEA:11436]
Other members. Genes: YALI0_F04103g (Q6C2Y3), YALI0_F03201g (Q6C325), YALI0_E10144g (Q6C6E6)

Pathway: oxidative phosphorylation (energy metabolism) in Yarrowia lipolytica CLIB122.
